L-methionine biosynthesis via de novo pathway in Vitreoscilla filiformis

Class: Amino-acid biosynthesis. Proteins placed by automatic annotation (unreviewed entries).

Sub-pathway: L-homoserine from L-aspartate
Step 1 of 3: aspartate kinase (EC 2.7.2.4). Genes: VITFI_CDS2193 (A0A221KG23)
  L-aspartate + ATP = 4-phospho-L-aspartate + ADP [RHEA:23776]
Step 2 of 3: aspartate-semialdehyde dehydrogenase (EC 1.2.1.11). Genes: VITFI_CDS2936 (A0A221KIQ8)
  L-aspartate 4-semialdehyde + phosphate + NADP(+) = 4-phospho-L-aspartate + NADPH + H(+) [RHEA:24284]

Sub-pathway: L-methionine from L-homocysteine (MetH route)
Step 1 of 1: methionine synthase (EC 2.1.1.13). Genes: VITFI_CDS0068 (A0A221KAH7)
  (6S)-5-methyl-5,6,7,8-tetrahydrofolate + L-homocysteine = (6S)-5,6,7,8-tetrahydrofolate + L-methionine [RHEA:11172]

Sub-pathway: O-succinyl-L-homoserine from L-homoserine
Step 1 of 1: homoserine O-succinyltransferase (EC 2.3.1.46). Genes: metXS (VITFI_CDS0930, A0A221KCF2)
  L-homoserine + succinyl-CoA = O-succinyl-L-homoserine + CoA [RHEA:22008]

Not placed at a step:
Other members. Genes: VITFI_CDS2623 (A0A221KHX9)
